Organism: Legionella drancourtii LLAP12. Proteins placed by automatic annotation (unreviewed entries).

Sub-pathway: L-serine from 3-phospho-D-glycerate
Step 2 of 3: phosphoserine transaminase (EC 2.6.1.52). Genes: serC (LDG_6844, G9ENL9)
  O-phospho-L-serine + 2-oxoglutarate = 3-phosphooxypyruvate + L-glutamate [RHEA:14329]
  4-(phosphooxy)-L-threonine + 2-oxoglutarate = (R)-3-hydroxy-2-oxo-4-phosphooxybutanoate + L-glutamate [RHEA:16573]

Pathway: L-serine biosynthesis (amino-acid biosynthesis) in Legionella drancourtii LLAP12.
